# Coro1b
Organism: Mus musculus (translated from human by orthology)
Identifier: Q9WUM3
Protein name: Coronin-1B

Regulation collected from pathway and interaction resources:
Mapk14 (Mitogen-activated protein kinase 14) acts on Coro1b [PhosphoSite, RLIMS-P, iPTMnet; PMID 16027158, 17350576, 22619279, 27592029, 33275893]
Prkca inhibits Coro1b [Adhesome, HINT, HPRD, HPRD-phos, PhosphoPoint, PhosphoSite, SIGNOR, iPTMnet; PMID 16027158, 17350576]
Ssh1 (Protein phosphatase Slingshot homolog 1) activates Coro1b [Adhesome, DEPOD, HPRD, SIGNOR; PMID 17350576]
Signalling regulators without a cited paper, each acts on Coro1b: Prkce [PhosphoSite]
Ankrd11 (Ankyrin repeat domain-containing protein 11) induces transcription of Coro1b [SIGNOR; PMID 29274743]
Dephosphorylation at Ser2 by Ssh1 [DEPOD; PMID 17350576]
Phosphorylation at Ser2 by Prkca [HPRD, KEA, PhosphoSite, SIGNOR; PMID 16027158]; Ssh1 [SIGNOR; PMID 17350576]; Mapk14 [PhosphoSite, RLIMS-P; PMID 27592029]; Prkce [PhosphoSite]
Binding partners, no direction known: Arpc2 [Adhesome, HINT, HPRD; PMID 16027158, 17350576]; Coro1c [HINT, IntAct; PMID 26655834, 33961781, 35271311]